Organism: Rattus norvegicus (translated from human by orthology)

Regulation collected from pathway and interaction resources:
1. A0A0G2JSI8 regulates transcription of [this gene product] [HTRIdb; PMID 20610535]
2. Foxp3 regulates transcription of [this gene product] [HTRIdb; PMID 20554955]
3. Tfap2a represses transcription of [this gene product] [ExTRI, TRRUST, DoRothEA confidence D; PMID 10704285]
4. Tp63 (Tumor protein 63) induces transcription of [this gene product] [HTRI, HTRIdb, DoRothEA confidence D; PMID 17521434]
5. Binding partners, no direction known: App [HINT, InnateDB; PMID 21244100, 21832049]; Ctbp1 [HPRD, IntAct; PMID 11373277, 24722188, 25416956, 27107012]; Fhl2 [HINT, HuRI, IntAct; PMID 33961781, 32296183]

Target: Klf12
Identifier: D3ZG44